A KEGG organism pathway
Organism: Actibacterium sp. EMB200-NS6 (Prokaryotes > Bacteria > Alphaproteobacteria > Actibacterium)
The steps and any description are KEGG's general ones. This genome's genes are matched to them by orthology.
Only part of this genome's gene assignments is listed here.

[Reactions]
* 1-Acyl-sn-glycerol 3-phosphate => Phosphatidate. Phosphatidate + CoA <=> 1-Acyl-sn-glycerol 3-phosphate + Acyl-CoA (R02241, EC 2.3.1.51). Catalysed by 1-acyl-sn-glycerol-3-phosphate acyltransferase: TQ29_15175.
* UDP-glucose => UDP-6-sulfoquinovose. UDP-glucose + Sulfite <=> UDP-6-sulfoquinovose + H2O (R05775, EC 3.13.1.1). Catalysed by UDP-sulfoquinovose synthase: TQ29_08390.
* Glycerol => sn-Glycerol 3-phosphate. ATP + Glycerol <=> ADP + sn-Glycerol 3-phosphate (R00847, EC 2.7.1.30). Catalysed by glycerol kinase: TQ29_09865.
* Acyl phosphate + sn-Glycerol 3-phosphate => 1-Acyl-sn-glycerol 3-phosphate. Acyl phosphate + sn-Glycerol 3-phosphate <=> 1-Acyl-sn-glycerol 3-phosphate + Orthophosphate (R12241, EC 2.3.1.275). Catalysed by acyl phosphate:glycerol-3-phosphate acyltransferase: TQ29_15365.
* D-Glyceraldehyde <=> D-Glycerate. D-Glyceraldehyde + NAD+ + H2O <=> D-Glycerate + NADH + H+ (R01752, EC 1.2.1.3). Catalysed by aldehyde dehydrogenase (NAD+): TQ29_05675, TQ29_11680, TQ29_11935, TQ29_14555, TQ29_16845.
* D-Glycerate => 2-Phospho-D-glycerate. D-Glycerate + ATP <=> 2-Phospho-D-glycerate + ADP (R08572, EC 2.7.1.165). Catalysed by glycerate 2-kinase: TQ29_13565.
* Glycerol <=> D-Glyceraldehyde. Glycerol + NADP+ <=> D-Glyceraldehyde + NADPH + H+ (R01041, EC 1.1.1.2). Catalysed by alcohol dehydrogenase (NADP+): TQ29_00595.
* Acyl-[acyl-carrier protein] => Acyl phosphate. Acyl-[acyl-carrier protein] + Orthophosphate <=> Acyl phosphate + Acyl-carrier protein (R12240, EC 2.3.1.274). Catalysed by phosphate acyltransferase: TQ29_07690.

Name of this pathway: Glycerolipid metabolism - Actibacterium sp. EMB200-NS6
KEGG pathway con00561
Class: Metabolism > Lipid metabolism
